Nutrient uptake > nitrogen assimilation > ammonium assimilation > glutamate synthase activities > NADH-dependent glutamate synthase (NADH-GOGAT)
Cucumis sativus, MapMan bin assignment (MapMan store resource 536)

Identifier: 25.1.4.2.2
Parent bin: Nutrient uptake > nitrogen assimilation > ammonium assimilation > glutamate synthase activities

Genes assigned to this bin (1):
- csav3_3g027930
